Pathway: Tryptophan metabolism - Candidatus Mycobacterium methanotrophicum
KEGG pathway mmeh00380
Organism: Candidatus Mycobacterium methanotrophicum (Prokaryotes > Bacteria > Actinomycetota > Mycobacterium)
The steps and any description are KEGG's general ones. This genome's genes are matched to them by orthology.
Only part of this genome's gene assignments is listed here.
Class: Metabolism > Amino acid metabolism

Reactions:
3-Hydroxyanthranilate => Cinnavalininate. 2 3-Hydroxyanthranilate + 4 Oxygen <=> Cinnavalininate + 2 Superoxide + 2 Hydrogen peroxide + 2 H+ (R02670, EC 1.11.1.21). Catalysed by catalase-peroxidase: katG (M5I08_16050).
(Indol-3-yl)acetamide => Indole-3-acetate. (Indol-3-yl)acetamide + H2O <=> Indole-3-acetate + Ammonia (R03096, EC 3.5.1.4). Catalysed by amidase: M5I08_15615, M5I08_18805.
Crotonoyl-CoA => (S)-3-Hydroxybutanoyl-CoA. (S)-3-Hydroxybutanoyl-CoA <=> Crotonoyl-CoA + H2O (R03026, EC 4.2.1.17). Catalysed by enoyl-CoA hydratase: M5I08_20710; 3-hydroxyacyl-CoA dehydrogenase / enoyl-CoA hydratase / 3-hydroxybutyryl-CoA epimerase: M5I08_02080.
(S)-3-Hydroxybutanoyl-CoA => Acetoacetyl-CoA. (S)-3-Hydroxybutanoyl-CoA + NAD+ <=> Acetoacetyl-CoA + NADH + H+ (R01975, EC 1.1.1.35). Catalysed by 3-hydroxyacyl-CoA dehydrogenase / enoyl-CoA hydratase / 3-hydroxybutyryl-CoA epimerase: M5I08_02080.
Acetoacetyl-CoA => Acetyl-CoA. 2 Acetyl-CoA <=> CoA + Acetoacetyl-CoA (R00238, EC 2.3.1.9). Catalysed by acetyl-CoA C-acetyltransferase: M5I08_02075, M5I08_20045, M5I08_20695.
